One subsystem of EMBL GEMs Desulfitobacterium dehalogenans ATCC 51507, a genome-scale metabolic model of Desulfitobacterium dehalogenans ATCC 51507: 8 reactions and 11 genes.
The model file names no subsystems; reactions are grouped by the subsystem or pathway that their identifiers have in BiGG, VMH, KEGG or MetaCyc, so a group may be only a fragment of its pathway.

1. Alanine glyoxylate aminotransferase  irreversible, EC 2.6.1.44
   L-Alanine + Glyoxylate <=> Glycine + Pyruvate  (cytosol)
   Genes: WP_014795894.1

2. Glycine hydroxymethyltransferase, reversible, EC 2.1.2.1
   L-Serine + 5,6,7,8-Tetrahydrofolate <=> Glycine + H2O + 5,10-Methylenetetrahydrofolate  (cytosol)
   Genes: WP_014795870.1

3. Glycerate kinase, EC 2.7.1.31
   ATP + (R)-Glycerate => D-Glycerate 2-phosphate + ADP + H+  (cytosol)
   Genes: WP_014794550.1

4. Phosphoglycerate dehydrogenase, EC 1.1.1.95
   3-Phospho-D-glycerate + Nicotinamide adenine dinucleotide => 3-Phosphohydroxypyruvate + H+ + Nicotinamide adenine dinucleotide - reduced  (cytosol)
   Genes: WP_014795670.1

5. Phosphoserine transaminase, EC 2.6.1.52
   3-Phosphohydroxypyruvate + L-Glutamate => 2-Oxoglutarate + O-Phospho-L-serine  (cytosol)
   Genes: WP_014795671.1

6. Phosphoserine phosphatase (L-serine), EC 3.1.3.3
   H2O + O-Phospho-L-serine => Phosphate + L-Serine  (cytosol)
   Genes: WP_014792940.1

7. L-serine deaminase, EC 4.3.1.19
   L-Serine => Ammonium + Pyruvate  (cytosol)
   Genes: WP_014792912.1 or WP_014793818.1 or (WP_014795061.1 and WP_014795062.1)

8. D-serine deaminase, EC 4.3.1.18
   D-Serine => Ammonium + Pyruvate  (cytosol)
   Genes: WP_014794165.1

Subsystem: Glycine and Serine Metabolism